Phosphatidylethanolamine biosynthesis in Maridesulfovibrio gilichinskyi

Class: Phospholipid metabolism. Proteins placed by automatic annotation (unreviewed entries).

Sub-pathway: phosphatidylethanolamine from CDP-diacylglycerol
Step 2 of 2: phosphatidylserine decarboxylase (EC 4.1.1.65). Genes: psd (SAMN06295933_3499, A0A1X7EZR3)
  a 1,2-diacyl-sn-glycero-3-phospho-L-serine + H(+) = a 1,2-diacyl-sn-glycero-3-phosphoethanolamine + CO2 [RHEA:20828]
